D-Amino acid metabolism - Rhodobacter capsulatus
KEGG pathway rcp00470
Organism: Rhodobacter capsulatus (Prokaryotes > Bacteria > Alphaproteobacteria > Rhodobacter)
Genes are placed on KEGG's reference pathway by orthology. The organism may not use every step.
Class: Metabolism > Metabolism of other amino acids

## Reactions
  D-Arginine => 5-Guanidino-2-oxopentanoate. D-Arginine + Acceptor + H2O <=> 5-Guanidino-2-oxopentanoate + Ammonia + Reduced acceptor (R11018, EC 1.4.99.6). Catalysed by D-arginine dehydrogenase: RCAP_rcc00529.
  D-Ornithine <=> 5-Amino-2-oxopentanoic acid. D-Ornithine + 2-Oxo acid <=> 5-Amino-2-oxopentanoic acid + D-Amino acid (R02459, EC 2.6.1.21). Catalysed by D-alanine transaminase: dat (RCAP_rcc03161).
  D-Arginine <=> 5-Guanidino-2-oxopentanoate. D-Arginine + 2-Oxo acid <=> 5-Guanidino-2-oxopentanoate + D-Amino acid (R02924, EC 2.6.1.21). Catalysed by D-alanine transaminase: dat.
  L-Alanine <=> D-Alanine (R00401, EC 5.1.1.1). Catalysed by alanine racemase: alr (RCAP_rcc01574).
  D-Alanine <=> Pyruvate. D-Alanine + 2-Oxoglutarate <=> Pyruvate + D-Glutamate (R01148, EC 2.6.1.21). Catalysed by D-alanine transaminase: dat.
  D-Alanine => D-Alanyl-D-alanine. ATP + 2 D-Alanine <=> ADP + Orthophosphate + D-Alanyl-D-alanine (R01150, EC 6.3.2.4). Catalysed by D-alanine-D-alanine ligase: ddl (RCAP_rcc00823).
  D-Alanine <=> Pyruvate. D-Amino acid + Pyruvate <=> 2-Oxo acid + D-Alanine (R01344, EC 2.6.1.21). Catalysed by D-alanine transaminase: dat.
  D-Glutamine => D-Glutamate. D-Glutamine + H2O <=> D-Glutamate + Ammonia (R01579, EC 3.5.1.2). Catalysed by phosphoribosylformylglycinamidine synthase subunit PurQ / glutaminase: purQ (RCAP_rcc02168).
  D-Glutamate => UDP-N-acetylmuramoyl-L-alanyl-D-glutamate. ATP + UDP-N-acetylmuramoyl-L-alanine + D-Glutamate <=> ADP + Orthophosphate + UDP-N-acetylmuramoyl-L-alanyl-D-glutamate (R02783, EC 6.3.2.9). Catalysed by UDP-N-acetylmuramoylalanine--D-glutamate ligase: murD (RCAP_rcc01485).
  D-Glutamate => N-Acetyl-D-glutamate. D-Glutamate + Acetyl-CoA <=> N-Acetyl-D-glutamate + CoA (R13096, EC 2.3.1.-). Catalysed by D-glutamate N-acetyltransferase: RCAP_rcc03163.
  N-Acetyl-D-glutamate <=> N-Acetyl-L-glutamate (R13097, EC 5.1.1.25). Catalysed by L-Ala-D/L-Glu epimerase / N-acetyl-D-glutamate racemase: RCAP_rcc03162.
  L-Glutamate <=> D-Glutamate (R00260, EC 5.1.1.3). Catalysed by glutamate racemase: murI (RCAP_rcc00551).
  D-Phenylalanine <=> Phenylpyruvate. D-Phenylalanine + 2-Oxoglutarate <=> Phenylpyruvate + D-Glutamate (R01582, EC 2.6.1.21). Catalysed by D-alanine transaminase: dat.
  LL-2,6-Diaminoheptanedioate <=> meso-2,6-Diaminoheptanedioate (R02735, EC 5.1.1.7). Catalysed by diaminopimelate epimerase: dapF (RCAP_rcc03476).
  meso-2,6-Diaminoheptanedioate => L-Lysine. meso-2,6-Diaminoheptanedioate <=> L-Lysine + CO2 (R00451, EC 4.1.1.20). Catalysed by diaminopimelate decarboxylase: lysA (RCAP_rcc03171).
  D-Lysine => 6-Amino-2-oxohexanoate. D-Lysine + 2-Oxo acid <=> 6-Amino-2-oxohexanoate + D-Amino acid (R02851, EC 2.6.1.21). Catalysed by D-alanine transaminase: dat.

## Compounds on the reference map, across all species
Pyruvate; L-Glutamate; 2-Oxoglutarate; Oxaloacetate; Glycine; L-Alanine; L-Lysine; L-Aspartate; L-Arginine; L-Glutamine; L-Serine; L-Methionine; L-Ornithine; L-Phenylalanine; Acetaldehyde; L-Cysteine; D-Alanine; Putrescine; L-Histidine; L-Proline; Phenylpyruvate; L-Threonine; D-Glutamate; D-Aspartate; 5-Aminopentanoate; 2,5-Dioxopentanoate; D-Ornithine; N-Acetyl-L-glutamate; LL-2,6-Diaminoheptanedioate; meso-2,6-Diaminoheptanedioate; UDP-N-acetylmuramoyl-L-alanyl-D-glutamate; D-Lysine; D-Serine; D-Proline; D-Arginine; D-Cysteine; D-Glutamine; D-Threonine; D-Methionine; D-Alanyl-D-alanine; 5-Amino-2-oxopentanoic acid; Hydroxyproline; 4-Methylthio-2-oxobutanoic acid; Bacitracin; Cadaverine; D-Lombricine; 5-Oxo-D-proline; D-Phenylalanine; N-Phospho-D-lombricine; 6-Amino-2-oxohexanoate; 2-Amino-4-oxopentanoic acid; cis-4-Hydroxy-D-proline; 1-Pyrroline-2-carboxylate; 5-Guanidino-2-oxopentanoate; 5-D-Glutamyl-D-glutamyl-peptide; (2R,4S)-2,4-Diaminopentanoate; O-D-Alanyl-poly(ribitol phosphate); 1-Pyrroline-4-hydroxy-2-carboxylate; D-Alanyl-alanyl-poly(glycerolphosphate); (2R,5S)-2,5-Diaminohexanoate; N-Acetyl-D-phenylalanine; 2-Amino-5-oxohexanoate; Linatine; 2-Oxo-4-hydroxy-5-aminovalerate; Pyrrole-2-carboxylate; D-Histidine; Staphylopine; (2S)-2-Amino-4-{[(1R)-1-carboxy-2-(1H-imidazol-4-yl)ethyl]amino}butanoate; N-Acetyl-D-glutamate

## Related pathways
  Glycolysis / Gluconeogenesis; Citrate cycle (TCA cycle); Alanine, aspartate and glutamate metabolism; Glycine, serine and threonine metabolism; Cysteine and methionine metabolism; Lysine biosynthesis; Lysine degradation; Arginine and proline metabolism; Histidine metabolism; Phenylalanine metabolism; Peptidoglycan biosynthesis; Pyruvate metabolism
